Organism: Erigeron canadensis
Source: MapMan bin assignment (PLAZA 5.0)

Genes assigned to this bin (1):
- ECA234G2398

MapMan bin: Multi-process regulation > circadian clock system > circadian clock regulator (TIC)
Identifier: 27.1.7
Parent bin: Multi-process regulation > circadian clock system
